Organism: Indicator maculatus. Proteins placed by automatic annotation (unreviewed entries).

Sub-pathway: pyruvate from L-alanine
Step 1 of 1: alanine transaminase (EC 2.6.1.2). Genes: Gpt2 (INDMAC_R02781, A0A7L1GML0)
  L-alanine + 2-oxoglutarate = pyruvate + L-glutamate [RHEA:19453]

Pathway: L-alanine degradation via transaminase pathway (amino-acid degradation) in Indicator maculatus.
